Organism: Streptomyces sporangiiformans. Proteins placed by automatic annotation (unreviewed entries).

Sub-pathway: 5-aminolevulinate from L-glutamyl-tRNA(Glu)
Step 1 of 2: glutamyl-tRNA reductase (EC 1.2.1.70). Genes: hemA (FGD71_039150, A0A505D2W7)
  (S)-4-amino-5-oxopentanoate + tRNA(Glu) + NADP(+) = L-glutamyl-tRNA(Glu) + NADPH + H(+) [RHEA:12344]
Step 2 of 2: glutamate-1-semialdehyde 2,1-aminomutase (EC 5.4.3.8). Genes: hemL (FGD71_010290, A0A505DKV8)
  (S)-4-amino-5-oxopentanoate = 5-aminolevulinate [RHEA:14265]

Sub-pathway: coproporphyrinogen-III from 5-aminolevulinate
Step 1 of 4: porphobilinogen synthase (EC 4.2.1.24). Genes: hemB (FGD71_039170, A0A505CZH5)
  2 5-aminolevulinate = porphobilinogen + 2 H2O + H(+) [RHEA:24064]
Step 4 of 4: uroporphyrinogen decarboxylase (EC 4.1.1.37). Genes: hemE (FGD71_004370, A0A505DQJ2)
  uroporphyrinogen III + 4 H(+) = coproporphyrinogen III + 4 CO2 [RHEA:19865]

Pathway: protoporphyrin-IX biosynthesis (porphyrin-containing compound metabolism) in Streptomyces sporangiiformans.
